Pathway: C5-Branched dibasic acid metabolism - Dactylococcopsis salina
KEGG pathway dsl00660
Organism: Dactylococcopsis salina (Prokaryotes > Bacteria > Cyanobacteriota > Dactylococcopsis)
Projected from a reference pathway through KEGG orthologs, so not all of it need apply to this organism.
Only part of this genome's gene assignments is listed here.
Class: Metabolism > Carbohydrate metabolism

Reactions
(R)-2-Methylmalate <=> 2-Methylmaleate. (R)-2-Methylmalate <=> 2-Methylmaleate + H2O (R03896, EC 4.2.1.35). Catalysed by 3-isopropylmalate/(R)-2-methylmalate dehydratase large subunit: Dacsa_2153; 3-isopropylmalate/(R)-2-methylmalate dehydratase small subunit: Dacsa_2154.
2-Methylmaleate <=> D-erythro-3-Methylmalate. 2-Methylmaleate + H2O <=> D-erythro-3-Methylmalate (R03898, EC 4.2.1.35). Catalysed by 3-isopropylmalate/(R)-2-methylmalate dehydratase large subunit: Dacsa_2153; 3-isopropylmalate/(R)-2-methylmalate dehydratase small subunit: Dacsa_2154.
